Galactosylcyclitol biosynthesis

Organism: Lolium perenne
Source: Plant Reactome R-LPR-1119341; GO: carbohydrate derivative biosynthetic process (GO:1901137)

Inferred computationally, by protein orthology, from the curated rice pathway; names of forms and residue numbers follow that pathway's proteins.

Part of: Secondary metabolism

Steps (the source gives no order):

1. D-ononitol+galactinol->D-galactosylononitol+myo-inositol
D-ononitol + galactinol → D-galactosylononitol + myo-inositol
Compartment: cytosol
Where:
  galactinol = alpha-D-galactosyl-(1->3)-1D-myo-inositol

2. D-pinitol+galactinol->galactopinitol A+myo-inositol
D-pinitol + galactinol → galactopinitol A + myo-inositol
Compartment: cytosol
Catalyst: galactosyltransferase family, hexosyltransferase activity (EC 2.4.1)
Where:
  galactosyltransferase family = any of KYUSg_chr7.36363, Homologues of galactosyltransferase (LOC_OS02G35870.1), LOC127298621, LOC127301797, LOC127314437
  Homologues of galactosyltransferase (LOC_OS02G35870.1) = any of KYUSg_chr2.33861, KYUSg_chr2.33866

Participating genes (6): KYUSg_chr2.33861, KYUSg_chr2.33866, KYUSg_chr7.36363, LOC127298621, LOC127301797, LOC127314437